Organism: Lactuca sativa
Source: MapMan bin assignment (PLAZA 5.0)

Genes assigned to this bin (4):
Lsat_1_v5_gn_3_10580, Lsat_1_v5_gn_6_12340, Lsat_1_v5_gn_3_35560, Lsat_1_v5_gn_6_84061

MapMan bin: Cell wall organisation > cellulose > cellulose modification > class-C endo-1,4-beta-glucanase
Identifier: 21.1.3.2
Parent bin: Cell wall organisation > cellulose > cellulose modification
